Nucleotide metabolism > purines > catabolism > NSH1-NSH2 nucleoside hydrolase heterodimer > component NSH1
Spirodela polyrhiza, MapMan bin assignment (PLAZA 5.0)

Identifier: 6.1.5.3.1
Parent bin: Nucleotide metabolism > purines > catabolism > NSH1-NSH2 nucleoside hydrolase heterodimer

Genes assigned to this bin (1):
- Spipo0G0006200
